One subsystem of EMBL GEMs Thermomonospora chromogena DSM 43794, a genome-scale metabolic model of Thermomonospora chromogena DSM 43794: 5 reactions and 3 genes.
The model file names no subsystems; reactions are grouped by the subsystem or pathway that their identifiers have in BiGG, VMH, KEGG or MetaCyc, so a group may be only a fragment of its pathway.

- NAD+ + Benzyl alcohol <=> H+ + NADH + Benzaldehyde in the cytosol. Benzyl alcohol dehydrogenase (EC 1.1.1.90), encoded by WP_093258300.1.
- H2O + NAD+ + Benzaldehyde => 2 H+ + NADH + Benzoate in the cytosol. Benzaldehyde dehydrogenase (EC 1.2.1.29), encoded by WP_093259544.1.
- 4 H+ + Succinyl-CoA + Benzoate <=> Succinate + Benzoyl-CoA in the cytosol. Succinyl:benzoate CoA transferase, encoded by WP_093262584.1.
- 4-Hydroxybenzoate + Succinyl-CoA <=> Succinate + 4 hydroxybenoyl CoA in the cytosol. Succinyl:4-hydroxybenzoate CoA transferase, encoded by WP_093262584.1.
- H2O + NAD+ + 4-Hydroxybenzaldehyde => 4-Hydroxybenzoate + 2 H+ + NADH in the cytosol. VNDH 2 (EC 1.2.1.64), encoded by WP_093259544.1.

Subsystem: Aromatic Compound degradation